Organism: Salicibibacter halophilus. Proteins placed by automatic annotation (unreviewed entries).

Sub-pathway: N(2)-acetyl-L-ornithine from L-glutamate
Step 2 of 4: acetylglutamate kinase (EC 2.7.2.8). Genes: argB (EPH95_06935, A0A514LGG9)
  N-acetyl-L-glutamate + ATP = N-acetyl-L-glutamyl 5-phosphate + ADP [RHEA:14629]
Step 3 of 4: N-acetyl-gamma-glutamyl-phosphate reductase (EC 1.2.1.38). Genes: argC (EPH95_06945, A0A514LGH0)
  N-acetyl-L-glutamate 5-semialdehyde + phosphate + NADP(+) = N-acetyl-L-glutamyl 5-phosphate + NADPH + H(+) [RHEA:21588]

Sub-pathway: carbamoyl phosphate from bicarbonate
Step 1 of 1: carbamoyl-phosphate synthase (glutamine-hydrolyzing) (EC 6.3.5.5). Genes: carA (EPH95_04820, A0A514LFH6), carA (EPH95_06920, A0A514LGH1)
  hydrogencarbonate + L-glutamine + 2 ATP + H2O = carbamoyl phosphate + L-glutamate + 2 ADP + phosphate + 2 H(+) [RHEA:18633]
  L-glutamine + H2O = L-glutamate + NH4(+) [RHEA:15889]
Step 1 of 1: carbamoyl-phosphate synthase (glutamine-hydrolyzing) (EC 6.3.5.5); carbamoyl-phosphate synthase (ammonia) (EC 6.3.4.16). Genes: carB (EPH95_04815, A0A514LFF5), carB (EPH95_06915, A0A514LGG8)
  hydrogencarbonate + L-glutamine + 2 ATP + H2O = carbamoyl phosphate + L-glutamate + 2 ADP + phosphate + 2 H(+) [RHEA:18633]
  hydrogencarbonate + NH4(+) + 2 ATP = carbamoyl phosphate + 2 ADP + phosphate + 2 H(+) [RHEA:18029]

Sub-pathway: L-arginine from L-ornithine and carbamoyl phosphate
Step 2 of 3: argininosuccinate synthase (EC 6.3.4.5). Genes: argG (EPH95_08210, A0A514LIR8)
  L-citrulline + L-aspartate + ATP = 2-(N(omega)-L-arginino)succinate + AMP + diphosphate + H(+) [RHEA:10932]
Step 3 of 3: argininosuccinate lyase (EC 4.3.2.1). Genes: argH (EPH95_08205, A0A514LH54)
  2-(N(omega)-L-arginino)succinate = fumarate + L-arginine [RHEA:24020]

Not placed at a step:
Other members. Genes: argR (EPH95_00710, A0A514LDE1)

Pathway: L-arginine biosynthesis (amino-acid biosynthesis) in Salicibibacter halophilus.
